# Peroxisome - Wohlfahrtiimonas chitiniclastica
KEGG pathway wcn04146
Organism: Wohlfahrtiimonas chitiniclastica (Prokaryotes > Bacteria > other Gammaproteobacteria > Wohlfahrtiimonas)
Projected from a reference pathway through KEGG orthologs, so not all of it need apply to this organism.
Class: Cellular Processes > Transport and catabolism

Peroxisomes are essential organelles that play a key role in redox signalling and lipid homeostasis. They contribute to many crucial metabolic processes such as fatty acid oxidation, biosynthesis of ether lipids and free radical detoxification. The biogenesis of peroxisomes starts with the early peroxins PEX3, PEX16 and PEX19 and proceeds via several steps. The import of membrane proteins into peroxisomes needs PEX19 for recognition, targeting and insertion via docking at PEX3. Matrix proteins in the cytosol are recognized by peroxisomal targeting signals (PTS) and transported to the docking complex at the peroxisomal membrane. Peroxisomes' deficiencies lead to severe and often fatal inherited peroxisomal disorders (PD). PDs are usually classified in two groups. The first group is disorders of peroxisome biogenesis which include Zellweger syndrome, and the second group is single peroxisomal enzyme deficiencies.

Genes
PE074_04495: NADP-dependent isocitrate dehydrogenase [K00031; EC 1.1.1.42]
PE074_02425: catalase [K03781; EC 1.11.1.6]
PE074_01780: superoxide dismutase [K04564; EC 1.15.1.1]
